472705.4 (emmamglass/ProbioticsAndWomensHealth): Streptomycin biosynthesis
Organism: Pantoea conspicua
7 reactions and 29 genes.
The model file names no subsystems; reactions are grouped by the subsystem or pathway that their identifiers have in BiGG, VMH, KEGG or MetaCyc, so a group may be only a fragment of its pathway.
Gene identifiers with a prefix, such as pey:EE896_09590, appear to be sequence matches in KEGG and can belong to other species.

reaction | equation | compartment | EC | gene rule | PMID
Myo-Inositol-1(Or 4)-Monophosphatase | Inositol 3-phosphate + H2O -> Phosphate + L-Inositol | cytosol | 3.1.3.25 | pey:EE896_09590 or pagc:BEE12_16755 or pstw:DSJ_07475 or pagc:BEE12_11410 | -
myo-Inositol:NAD+ 2-oxidoreductase | L-Inositol + NAD <-> 2-Inosose + NADH + H+ | cytosol | 1.1.1.18 | brx:BH708_13560 or pagc:BEE12_23580 or pva:Pvag_pPag10103 or abao:BEQ56_08920 or mmw:Mmwyl1_0536 or pva:Pvag_3022 or pva:Pvag_pPag30219 | -
Hexokinase | ATP + D-Glucose <-> ADP + H+ + D-glucose-6-phosphate | cytosol | 2.7.1.1, 2.7.1.2 | aon:DEH84_11885 or pmo:Pmob_0855 or upi:EJG51_007175 or mtim:DIR46_18485 or bce:BC0441 or masw:AM586_23275 or ara:Arad_9619 or myl:C3E77_01360 or jag:GJA_2998 or pasa:BAOM_3773 or atm:ANT_08960 or dca:Desca_2521 or upv:EJN92_03410 or pey:EE896_05580 | -
Dttp:Alpha-D-Glucose-1-Phosphate Thymidylyltransferase | TTP + Glucose-1-phosphate <-> PPi + dTDPglucose | cytosol | 2.7.7.24 | pagc:BEE12_00450 | -
Dtdp-Glucose 4,6-Dehydratase | dTDPglucose -> H2O + dTDP-4-oxo-6-deoxy-D-glucose | cytosol | 4.2.1.46 | pagc:BEE12_00460 | -
dTDP-4-dehydro-6-deoxy-D-glucose 3,5-epimerase | dTDP-4-oxo-6-deoxy-D-glucose <-> dTDP-4-oxo-L-rhamnose | cytosol | 5.1.3.13 | rpln:B1209_08360 | -
Dtdp-4-Dehydrorhamnose Reductase | dTDP-4-oxo-L-rhamnose + NADPH + H+ <-> dTDP-rhamnose + NADP | cytosol | 1.1.1.133 | pagc:BEE12_00455 | -